WNT5A-dependent internalization of FZD2, FZD5 and ROR2

Organism: Canis familiaris
Source: Reactome R-CFA-5140745

Inferred computationally, by protein orthology, from the curated human pathway; names of forms and residue numbers follow that pathway's proteins.

Part of: PCP/CE pathway

References, PMID: 19582886, 22101459, 17117926, 19910923

Steps in order:

Reaction 1: WNT5A binds FZD and ROR receptors
Inputs: N4GlycoAsn-PalmS WNT5A(36-380) [extracellular region] + FZD2/FZD5/ROR2 [plasma membrane]
Outputs: WNT5A:FZDs/ROR [plasma membrane]
Where:
  N4GlycoAsn-PalmS WNT5A(36-380): with N4-glycosyl-L-asparagine, O-palmitoleyl-L-serine at 244
  FZD2/FZD5/ROR2 = any of FZD5, ROR2, ROR1
  WNT5A:FZDs/ROR = complex of N4GlycoAsn-PalmS WNT5A(36-380), FZD2/FZD5/ROR2
References, PMID: 17117926, 22101459, 19910923
Follows, from another pathway: secretion of WNT ligands (in WNT ligand biogenesis and trafficking)
Next: step 2

Reaction 2: FZD2, FZD5 and ROR2 are internalized in a WNT5A and clathrin-dependent manner
Inputs: WNT5A:FZDs/ROR [plasma membrane]
Outputs: WNT5A:FZDs/ROR [clathrin-coated endocytic vesicle membrane]
Activators (+): clathrin:AP-2 [plasma membrane]
Where:
  clathrin:AP-2 = complex of AP-2 Complex, 3 CLTC:3 CLC triskelion
  AP-2 Complex = complex of Adaptor protein complex 2 (AP-2) large adaptins, AP2M1, AP2S1, Ghost homologue of AP2B1
  Adaptor protein complex 2 (AP-2) large adaptins = any of AP2A2(1-939), AP2A1
  3 CLTC:3 CLC triskelion = complex of 3 CLTC, 3 Clathrin light chains
  Clathrin light chains = any of CLTA, CLTB
References, PMID: 19582886, 19910923

Genes (11): AP2A1, AP2A2, AP2M1, AP2S1, CLTA, CLTB, CLTC, FZD5, ROR1, ROR2, WNT5A